A KEGG organism pathway
Organism: Mesoplasma entomophilum (Prokaryotes > Bacteria > Mycoplasmatota > Mesoplasma)
The steps and any description are KEGG's general ones. This genome's genes are matched to them by orthology.
Only part of this genome's gene assignments is listed here.

Reactions:
UDP => dUDP. dUDP + Thioredoxin disulfide + H2O <=> Thioredoxin + UDP (R02018, EC 1.17.4.1). Catalysed by ribonucleoside-diphosphate reductase beta chain: nrdF (CS528_03035).
dUMP => dTMP. dUMP + 5,10-Methylenetetrahydrofolate <=> Dihydrofolate + dTMP (R02101, EC 2.1.1.45). Catalysed by thymidylate synthase: CS528_02265.
UMP <=> UDP. ATP + UMP <=> ADP + UDP (R00158, EC 2.7.4.22). Catalysed by uridylate kinase: pyrH (CS528_03165).
CDP => dCDP. dCDP + Thioredoxin disulfide + H2O <=> Thioredoxin + CDP (R02024, EC 1.17.4.1). Catalysed by ribonucleoside-diphosphate reductase beta chain: nrdF.
Deoxycytidine => dCMP. ATP + Deoxycytidine <=> ADP + dCMP (R01666, EC 2.7.1.74). Catalysed by deoxyadenosine/deoxycytidine kinase: CS528_03120.

This pathway is Pyrimidine metabolism - Mesoplasma entomophilum.
KEGG pathway ment00240
Class: Metabolism > Nucleotide metabolism
